A KEGG organism pathway
Organism: Paenibacillus sabinae (Prokaryotes > Bacteria > Bacilli > Paenibacillus)
The steps and any description are KEGG's general ones. This genome's genes are matched to them by orthology.

Reactions:
* Dolichyl phosphate D-mannose + [Protein]-L-serine <=> Dolichyl phosphate + G13027 (R07620, EC 2.4.1.109). Catalysed by dolichyl-phosphate-mannose-protein mannosyltransferase: PSAB_02965.

Name of this pathway: Other types of O-glycan biosynthesis - Paenibacillus sabinae
KEGG pathway psab00514
Class: Metabolism > Glycan biosynthesis and metabolism

O-linked glycosylation is the attachment of monosaccharides to the hydroxyl groups of amino acids, mostly serine and threonine, and is found in eukaryotes, archaea and bacteria. O-glycans exhibit diverse types of modifications where the innermost monosaccharide is N-acetylgalactosamine (map00512), mannose in mammals (map00515), and others (this map) including N-acetylglucosamine, fucose, glucose, galactose, mannose in yeast and arabinose in plants.
